Protoporphyrin-IX biosynthesis in Corynebacterium efficiens YS-314

Class: Porphyrin-containing compound metabolism. Proteins placed by automatic annotation (unreviewed entries).

Sub-pathway: coproporphyrinogen-III from 5-aminolevulinate
Step 1 of 4: porphobilinogen synthase (EC 4.2.1.24). Genes: Q8FSE1
  2 5-aminolevulinate = porphobilinogen + 2 H2O + H(+) [RHEA:24064]
